# Photosynthesis > photophosphorylation > chlororespiration > NADH dehydrogenase-like (NDH) complex > lumen subcomplex L > component PnsL4

Organism: Physcomitrium patens
Source: MapMan bin assignment (MapMan store resource 542)

Genes assigned to this bin (1):
- pp3c1_3210v3.1

Identifier: 1.1.8.1.4.4
Parent bin: Photosynthesis > photophosphorylation > chlororespiration > NADH dehydrogenase-like (NDH) complex > lumen subcomplex L
